D-Amino acid metabolism - Sedimentibacter sp. zth1
KEGG pathway sedz00470
Organism: Sedimentibacter sp. zth1 (Prokaryotes > Bacteria > other Bacillota > Sedimentibacter)
The steps and any description are KEGG's general ones. This genome's genes are matched to them by orthology.
Class: Metabolism > Metabolism of other amino acids

Reactions:
  D-Ornithine <=> (2R,4S)-2,4-Diaminopentanoate (R02461, EC 5.4.3.5). Catalysed by D-ornithine 4,5-aminomutase subunit beta: JYG23_00930; D-ornithine 4,5-aminomutase subunit alpha: JYG23_00925.
  (2R,4S)-2,4-Diaminopentanoate <=> 2-Amino-4-oxopentanoic acid. (2R,4S)-2,4-Diaminopentanoate + H2O + NAD+ <=> 2-Amino-4-oxopentanoic acid + Ammonia + NADH + H+ (R04200, EC 1.4.1.12, 1.4.1.26). Catalysed by 2,4-diaminopentanoate dehydrogenase: JYG23_00910.
  (2R,4S)-2,4-Diaminopentanoate <=> 2-Amino-4-oxopentanoic acid. (2R,4S)-2,4-Diaminopentanoate + NADP+ + H2O <=> 2-Amino-4-oxopentanoic acid + NADPH + Ammonia + H+ (R04201, EC 1.4.1.12). Catalysed by 2,4-diaminopentanoate dehydrogenase: JYG23_00910.
  L-Alanine <=> D-Alanine (R00401, EC 5.1.1.1). Catalysed by alanine racemase: alr (JYG23_10695).
  D-Alanine => D-Alanyl-D-alanine. ATP + 2 D-Alanine <=> ADP + Orthophosphate + D-Alanyl-D-alanine (R01150, EC 6.3.2.4). Catalysed by D-alanine-D-alanine ligase: JYG23_01930.
  D-Alanine => O-D-Alanyl-poly(ribitol phosphate). ATP + D-Alanine + Poly(ribitol phosphate) <=> AMP + Diphosphate + O-D-Alanyl-poly(ribitol phosphate) (R02718, EC 6.1.1.13). Catalysed by D-alanine--poly(phosphoribitol) ligase subunit 1: JYG23_04665; D-alanine--poly(phosphoribitol) ligase subunit 2: JYG23_04660.
  D-Glutamine => D-Glutamate. D-Glutamine + H2O <=> D-Glutamate + Ammonia (R01579, EC 3.5.1.2). Catalysed by glutaminase: glsA (JYG23_14280).
  D-Glutamate => UDP-N-acetylmuramoyl-L-alanyl-D-glutamate. ATP + UDP-N-acetylmuramoyl-L-alanine + D-Glutamate <=> ADP + Orthophosphate + UDP-N-acetylmuramoyl-L-alanyl-D-glutamate (R02783, EC 6.3.2.9). Catalysed by UDP-N-acetylmuramoylalanine--D-glutamate ligase: JYG23_01405.
  L-Glutamate <=> D-Glutamate (R00260, EC 5.1.1.3). Catalysed by glutamate racemase: murI (JYG23_14225).
  L-Ornithine <=> D-Ornithine (R00672, EC 5.1.1.12). Catalysed by ornithine racemase: JYG23_00940.
  D-Cysteine => Pyruvate. D-Cysteine + H2O <=> Hydrogen sulfide + Ammonia + Pyruvate (R01874, EC 4.4.1.15). Catalysed by D-cysteine desulfhydrase: JYG23_11405.
  L-Proline <=> D-Proline (R01255, EC 5.1.1.4). Catalysed by proline racemase: JYG23_00390.
  D-Proline => 5-Aminopentanoate. 5-Aminopentanoate <=> D-Proline (R02825, EC 1.21.4.1, 1.4.1.12). Catalysed by D-proline reductase (dithiol) PrdA: prdA (JYG23_00365); D-proline reductase (dithiol) PrdB: prdB (JYG23_00375); 2,4-diaminopentanoate dehydrogenase: JYG23_00910.
  LL-2,6-Diaminoheptanedioate <=> meso-2,6-Diaminoheptanedioate (R02735, EC 5.1.1.7). Catalysed by diaminopimelate epimerase: JYG23_09270.
  meso-2,6-Diaminoheptanedioate => L-Lysine. meso-2,6-Diaminoheptanedioate <=> L-Lysine + CO2 (R00451, EC 4.1.1.20). Catalysed by diaminopimelate decarboxylase: lysA (JYG23_09280).
  D-Lysine <=> (2R,5S)-2,5-Diaminohexanoate (R02852, EC 5.4.3.3). Catalysed by beta-lysine 5,6-aminomutase alpha subunit: JYG23_11320; beta-lysine 5,6-aminomutase beta subunit: JYG23_11325.
  (2R,5S)-2,5-Diaminohexanoate => 2-Amino-5-oxohexanoate. (2R,5S)-2,5-Diaminohexanoate + H2O + NAD+ <=> 2-Amino-5-oxohexanoate + Ammonia + NADH + H+ (R04687, EC 1.4.1.12). Catalysed by 2,4-diaminopentanoate dehydrogenase: JYG23_00910.
  (2R,5S)-2,5-Diaminohexanoate => 2-Amino-5-oxohexanoate. (2R,5S)-2,5-Diaminohexanoate + H2O + NADP+ <=> 2-Amino-5-oxohexanoate + Ammonia + NADPH + H+ (R04688, EC 1.4.1.12). Catalysed by 2,4-diaminopentanoate dehydrogenase: JYG23_00910.
